Komagataella_pastoris (Yeast-Species-GEMs, models): Reactions with no subsystem (part 3 of 11)
Organism: Komagataella pastoris
1846 reactions and 346 genes.

380. inositol-P-ceramide B' (C24) [Golgi] SLIME rxn (r_1449)
   inositol-P-ceramide B' (C24) [Golgi] -> 0.910264 inositol-P-ceramide backbone [Golgi] + 0.284483 C18:0 chain [cytoplasm] + 0.368644 C24:0 chain [cytoplasm]
   Note: NOTES: pseudo-reaction part of the SLIMEr formalism (PR #112); units in mg/gDWh

381. IPC transport (r_1853)
   inositol-P-ceramide B' (C24) [Golgi] <-> inositol-P-ceramide B' (C24) [endoplasmic reticulum]

382. IPC synthase (PI (1-16:0, 2-16:1) ceramide-2' (C26)) (r_3452), EC 2.-.-.-
   ceramide-2' (C26) [Golgi] + 1-phosphatidyl-1D-myo-inositol (1-16:0, 2-16:1) [Golgi membrane] -> inositol-P-ceramide B' (C26) [Golgi] + diglyceride (1-16:0, 2-16:1) [Golgi membrane]
   Genes: PAS_chr3_0113 and PAS_chr2-2_0330

383. inositol-P-ceramide B' (C26) [Golgi] SLIME rxn (r_1450)
   inositol-P-ceramide B' (C26) [Golgi] -> 0.938317 inositol-P-ceramide backbone [Golgi] + 0.284483 C18:0 chain [cytoplasm] + 0.396698 C26:0 chain [cytoplasm]
   Note: NOTES: pseudo-reaction part of the SLIMEr formalism (PR #112); units in mg/gDWh

384. IPC transport (r_1858)
   inositol-P-ceramide B' (C26) [Golgi] <-> inositol-P-ceramide B' (C26) [endoplasmic reticulum]

385. IPC synthase (PI (1-16:0, 2-16:1) ceramide-2 (C24)) (r_3460), EC 2.-.-.-
   ceramide-2 (C24) [Golgi] + 1-phosphatidyl-1D-myo-inositol (1-16:0, 2-16:1) [Golgi membrane] -> inositol-P-ceramide B (C24) [Golgi] + diglyceride (1-16:0, 2-16:1) [Golgi membrane]
   Genes: PAS_chr3_0113 and PAS_chr2-2_0330

386. inositol-P-ceramide B (C24) [Golgi] SLIME rxn (r_1455)
   inositol-P-ceramide B (C24) [Golgi] -> 0.910264 inositol-P-ceramide backbone [Golgi] + 0.284483 C18:0 chain [cytoplasm] + 0.368644 C24:0 chain [cytoplasm]
   Note: NOTES: pseudo-reaction part of the SLIMEr formalism (PR #112); units in mg/gDWh

387. IPC transport (r_1852)
   inositol-P-ceramide B (C24) [Golgi] <-> inositol-P-ceramide B (C24) [endoplasmic reticulum]

388. IPC synthase (PI (1-16:0, 2-16:1) ceramide-2 (C26)) (r_3468), EC 2.-.-.-
   ceramide-2 (C26) [Golgi] + 1-phosphatidyl-1D-myo-inositol (1-16:0, 2-16:1) [Golgi membrane] -> inositol-P-ceramide B (C26) [Golgi] + diglyceride (1-16:0, 2-16:1) [Golgi membrane]
   Genes: PAS_chr3_0113 and PAS_chr2-2_0330

389. inositol-P-ceramide B (C26) [Golgi] SLIME rxn (r_1456)
   inositol-P-ceramide B (C26) [Golgi] -> 0.938317 inositol-P-ceramide backbone [Golgi] + 0.284483 C18:0 chain [cytoplasm] + 0.396698 C26:0 chain [cytoplasm]
   Note: NOTES: pseudo-reaction part of the SLIMEr formalism (PR #112); units in mg/gDWh

390. IPC transport (r_1857)
   inositol-P-ceramide B (C26) [Golgi] <-> inositol-P-ceramide B (C26) [endoplasmic reticulum]

391. IPC synthase (PI (1-16:0, 2-16:1) ceramide-3 (C24)) (r_3476), EC 2.-.-.-
   ceramide-3 (C24) [Golgi] + 1-phosphatidyl-1D-myo-inositol (1-16:0, 2-16:1) [Golgi membrane] -> inositol-P-ceramide C (C24) [Golgi] + diglyceride (1-16:0, 2-16:1) [Golgi membrane]
   Genes: PAS_chr3_0113 and PAS_chr2-2_0330

392. inositol-P-ceramide C (C24) [Golgi] SLIME rxn (r_1451)
   inositol-P-ceramide C (C24) [Golgi] -> 0.926263 inositol-P-ceramide backbone [Golgi] + 0.284483 C18:0 chain [cytoplasm] + 0.368644 C24:0 chain [cytoplasm]
   Note: NOTES: pseudo-reaction part of the SLIMEr formalism (PR #112); units in mg/gDWh

393. IPC transport (r_1854)
   inositol-P-ceramide C (C24) [Golgi] <-> inositol-P-ceramide C (C24) [endoplasmic reticulum]

394. IPC synthase (PI (1-16:0, 2-16:1) ceramide-3 (C26)) (r_3484), EC 2.-.-.-
   ceramide-3 (C26) [Golgi] + 1-phosphatidyl-1D-myo-inositol (1-16:0, 2-16:1) [Golgi membrane] -> inositol-P-ceramide C (C26) [Golgi] + diglyceride (1-16:0, 2-16:1) [Golgi membrane]
   Genes: PAS_chr3_0113 and PAS_chr2-2_0330

395. inositol-P-ceramide C (C26) [Golgi] SLIME rxn (r_1452)
   inositol-P-ceramide C (C26) [Golgi] -> 0.954317 inositol-P-ceramide backbone [Golgi] + 0.284483 C18:0 chain [cytoplasm] + 0.396698 C26:0 chain [cytoplasm]
   Note: NOTES: pseudo-reaction part of the SLIMEr formalism (PR #112); units in mg/gDWh

396. IPC transport (r_1859)
   inositol-P-ceramide C (C26) [Golgi] <-> inositol-P-ceramide C (C26) [endoplasmic reticulum]

397. IPC synthase (PI (1-16:0, 2-16:1) ceramide-4 (C24)) (r_3492), EC 2.-.-.-
   ceramide-4 (C24) [Golgi] + 1-phosphatidyl-1D-myo-inositol (1-16:0, 2-16:1) [Golgi membrane] -> inositol-P-ceramide D (C24) [Golgi] + diglyceride (1-16:0, 2-16:1) [Golgi membrane]
   Genes: PAS_chr3_0113 and PAS_chr2-2_0330

398. inositol-P-ceramide D (C24) [Golgi] SLIME rxn (r_1457)
   inositol-P-ceramide D (C24) [Golgi] -> 0.942262 inositol-P-ceramide backbone [Golgi] + 0.284483 C18:0 chain [cytoplasm] + 0.368644 C24:0 chain [cytoplasm]
   Note: NOTES: pseudo-reaction part of the SLIMEr formalism (PR #112); units in mg/gDWh

399. IPC transport (r_1855)
   inositol-P-ceramide D (C24) [Golgi] <-> inositol-P-ceramide D (C24) [endoplasmic reticulum]

400. IPC synthase (PI (1-16:0, 2-16:1) ceramide-4 (C26)) (r_3500), EC 2.-.-.-
   ceramide-4 (C26) [Golgi] + 1-phosphatidyl-1D-myo-inositol (1-16:0, 2-16:1) [Golgi membrane] -> inositol-P-ceramide D (C26) [Golgi] + diglyceride (1-16:0, 2-16:1) [Golgi membrane]
   Genes: PAS_chr3_0113 and PAS_chr2-2_0330

401. inositol-P-ceramide D (C26) [Golgi] SLIME rxn (r_1458)
   inositol-P-ceramide D (C26) [Golgi] -> 0.970316 inositol-P-ceramide backbone [Golgi] + 0.284483 C18:0 chain [cytoplasm] + 0.396698 C26:0 chain [cytoplasm]
   Note: NOTES: pseudo-reaction part of the SLIMEr formalism (PR #112); units in mg/gDWh

402. IPC transport (r_1860)
   inositol-P-ceramide D (C26) [Golgi] <-> inositol-P-ceramide D (C26) [endoplasmic reticulum]

403. 1-phosphatidyl-1D-myo-inositol (1-16:0, 2-16:1) transport, ER membrane-vacuolar membrane (r_3837)
   1-phosphatidyl-1D-myo-inositol (1-16:0, 2-16:1) [endoplasmic reticulum membrane] <-> 1-phosphatidyl-1D-myo-inositol (1-16:0, 2-16:1) [vacuolar membrane]

404. 1-phosphatidyl-1D-myo-inositol (1-16:0, 2-16:1) transport, ER membrane-cell envelope (r_3869)
   1-phosphatidyl-1D-myo-inositol (1-16:0, 2-16:1) [endoplasmic reticulum membrane] <-> 1-phosphatidyl-1D-myo-inositol (1-16:0, 2-16:1) [cell envelope]

405. 1-phosphatidyl-1D-myo-inositol (1-16:0, 2-16:1) transport, ER membrane-nucleus (r_3929)
   1-phosphatidyl-1D-myo-inositol (1-16:0, 2-16:1) [endoplasmic reticulum membrane] <-> 1-phosphatidyl-1D-myo-inositol (1-16:0, 2-16:1) [nucleus]

406. PI synthase (1-16:1, 2-16:1), ER membrane (r_2455), EC 2.7.8.11
   CDP-diacylglycerol (1-16:1, 2-16:1) + myo-inositol -> H+ + CMP + 1-phosphatidyl-1D-myo-inositol (1-16:1, 2-16:1)  (endoplasmic reticulum membrane)
   Genes: PAS_chr2-1_0695
   Note: NOTES: added after Gapfilling;

407. 1-phosphatidyl-1D-myo-inositol (1-16:1, 2-16:1) transport, cytoplasm-ER membrane (r_3563)
   1-phosphatidyl-1D-myo-inositol (1-16:1, 2-16:1) [cytoplasm] <-> 1-phosphatidyl-1D-myo-inositol (1-16:1, 2-16:1) [endoplasmic reticulum membrane]

408. 1-phosphatidyl-1D-myo-inositol (1-16:1, 2-16:1) transport, ER membrane-Golgi membrane (r_3806)
   1-phosphatidyl-1D-myo-inositol (1-16:1, 2-16:1) [endoplasmic reticulum membrane] <-> 1-phosphatidyl-1D-myo-inositol (1-16:1, 2-16:1) [Golgi membrane]

409. inositolphosphotransferase (PI (1-16:1, 2-16:1) MIPC-A (C24)) (r_3349), EC 2.-.-.-
   mannosylinositol phosphorylceramide A (C24) [Golgi] + 1-phosphatidyl-1D-myo-inositol (1-16:1, 2-16:1) [Golgi membrane] -> inositol phosphomannosylinositol phosphoceramide A (C24) [Golgi] + diglyceride (1-16:1, 2-16:1) [Golgi membrane]
   Genes: PAS_chr3_0735

410. diglyceride (1-16:1, 2-16:1) transport, ER membrane-Golgi membrane (r_3790)
   diglyceride (1-16:1, 2-16:1) [endoplasmic reticulum membrane] <-> diglyceride (1-16:1, 2-16:1) [Golgi membrane]

411. inositolphosphotransferase (PI (1-16:1, 2-16:1) MIPC-A (C26)) (r_3357), EC 2.-.-.-
   mannosylinositol phosphorylceramide A (C26) [Golgi] + 1-phosphatidyl-1D-myo-inositol (1-16:1, 2-16:1) [Golgi membrane] -> inositol phosphomannosylinositol phosphoceramide A (C26) [Golgi] + diglyceride (1-16:1, 2-16:1) [Golgi membrane]
   Genes: PAS_chr3_0735

412. inositolphosphotransferase (PI (1-16:1, 2-16:1) MIPC-B' (C24)) (r_3365), EC 2.-.-.-
   mannosylinositol phosphorylceramide B' (C24) [Golgi] + 1-phosphatidyl-1D-myo-inositol (1-16:1, 2-16:1) [Golgi membrane] -> inositol phosphomannosylinositol phosphoceramide B' (C24) [Golgi] + diglyceride (1-16:1, 2-16:1) [Golgi membrane]
   Genes: PAS_chr3_0735

413. inositolphosphotransferase (PI (1-16:1, 2-16:1) MIPC-B' (C26)) (r_3373), EC 2.-.-.-
   mannosylinositol phosphorylceramide B' (C26) [Golgi] + 1-phosphatidyl-1D-myo-inositol (1-16:1, 2-16:1) [Golgi membrane] -> inositol phosphomannosylinositol phosphoceramide B' (C26) [Golgi] + diglyceride (1-16:1, 2-16:1) [Golgi membrane]
   Genes: PAS_chr3_0735

414. inositolphosphotransferase (PI (1-16:1, 2-16:1) MIPC-B (C24)) (r_3381), EC 2.-.-.-
   mannosylinositol phosphorylceramide B (C24) [Golgi] + 1-phosphatidyl-1D-myo-inositol (1-16:1, 2-16:1) [Golgi membrane] -> inositol phosphomannosylinositol phosphoceramide B (C24) [Golgi] + diglyceride (1-16:1, 2-16:1) [Golgi membrane]
   Genes: PAS_chr3_0735

415. inositolphosphotransferase (PI (1-16:1, 2-16:1) MIPC-B (C26)) (r_3389), EC 2.-.-.-
   mannosylinositol phosphorylceramide B (C26) [Golgi] + 1-phosphatidyl-1D-myo-inositol (1-16:1, 2-16:1) [Golgi membrane] -> inositol phosphomannosylinositol phosphoceramide B (C26) [Golgi] + diglyceride (1-16:1, 2-16:1) [Golgi membrane]
   Genes: PAS_chr3_0735

416. inositolphosphotransferase (PI (1-16:1, 2-16:1) MIPC-C (C24)) (r_3397), EC 2.-.-.-
   mannosylinositol phosphorylceramide C (C24) [Golgi] + 1-phosphatidyl-1D-myo-inositol (1-16:1, 2-16:1) [Golgi membrane] -> inositol phosphomannosylinositol phosphoceramide C (C24) [Golgi] + diglyceride (1-16:1, 2-16:1) [Golgi membrane]
   Genes: PAS_chr3_0735

417. inositolphosphotransferase (PI (1-16:1, 2-16:1) MIPC-C (C26)) (r_3405), EC 2.-.-.-
   mannosylinositol phosphorylceramide C (C26) [Golgi] + 1-phosphatidyl-1D-myo-inositol (1-16:1, 2-16:1) [Golgi membrane] -> inositol phosphomannosylinositol phosphoceramide C (C26) [Golgi] + diglyceride (1-16:1, 2-16:1) [Golgi membrane]
   Genes: PAS_chr3_0735

418. inositolphosphotransferase (PI (1-16:1, 2-16:1) MIPC-D (C24)) (r_3413), EC 2.-.-.-
   mannosylinositol phosphorylceramide D (C24) [Golgi] + 1-phosphatidyl-1D-myo-inositol (1-16:1, 2-16:1) [Golgi membrane] -> inositol phosphomannosylinositol phosphoceramide D (C24) [Golgi] + diglyceride (1-16:1, 2-16:1) [Golgi membrane]
   Genes: PAS_chr3_0735

419. inositolphosphotransferase (PI (1-16:1, 2-16:1) MIPC-D (C26)) (r_3421), EC 2.-.-.-
   mannosylinositol phosphorylceramide D (C26) [Golgi] + 1-phosphatidyl-1D-myo-inositol (1-16:1, 2-16:1) [Golgi membrane] -> inositol phosphomannosylinositol phosphoceramide D (C26) [Golgi] + diglyceride (1-16:1, 2-16:1) [Golgi membrane]
   Genes: PAS_chr3_0735

420. IPC synthase (PI (1-16:1, 2-16:1) ceramide-1 (C24)) (r_3429), EC 2.-.-.-
   ceramide-1 (C24) [Golgi] + 1-phosphatidyl-1D-myo-inositol (1-16:1, 2-16:1) [Golgi membrane] -> inositol-P-ceramide A (C24) [Golgi] + diglyceride (1-16:1, 2-16:1) [Golgi membrane]
   Genes: PAS_chr3_0113 and PAS_chr2-2_0330

421. IPC synthase (PI (1-16:1, 2-16:1) ceramide-1 (C26)) (r_3437), EC 2.-.-.-
   ceramide-1 (C26) [Golgi] + 1-phosphatidyl-1D-myo-inositol (1-16:1, 2-16:1) [Golgi membrane] -> inositol-P-ceramide A (C26) [Golgi] + diglyceride (1-16:1, 2-16:1) [Golgi membrane]
   Genes: PAS_chr3_0113 and PAS_chr2-2_0330

422. IPC synthase (PI (1-16:1, 2-16:1) ceramide-2' (C24)) (r_3445), EC 2.-.-.-
   ceramide-2' (C24) [Golgi] + 1-phosphatidyl-1D-myo-inositol (1-16:1, 2-16:1) [Golgi membrane] -> inositol-P-ceramide B' (C24) [Golgi] + diglyceride (1-16:1, 2-16:1) [Golgi membrane]
   Genes: PAS_chr3_0113 and PAS_chr2-2_0330

423. IPC synthase (PI (1-16:1, 2-16:1) ceramide-2' (C26)) (r_3453), EC 2.-.-.-
   ceramide-2' (C26) [Golgi] + 1-phosphatidyl-1D-myo-inositol (1-16:1, 2-16:1) [Golgi membrane] -> inositol-P-ceramide B' (C26) [Golgi] + diglyceride (1-16:1, 2-16:1) [Golgi membrane]
   Genes: PAS_chr3_0113 and PAS_chr2-2_0330

424. IPC synthase (PI (1-16:1, 2-16:1) ceramide-2 (C24)) (r_3461), EC 2.-.-.-
   ceramide-2 (C24) [Golgi] + 1-phosphatidyl-1D-myo-inositol (1-16:1, 2-16:1) [Golgi membrane] -> inositol-P-ceramide B (C24) [Golgi] + diglyceride (1-16:1, 2-16:1) [Golgi membrane]
   Genes: PAS_chr3_0113 and PAS_chr2-2_0330

425. IPC synthase (PI (1-16:1, 2-16:1) ceramide-2 (C26)) (r_3469), EC 2.-.-.-
   ceramide-2 (C26) [Golgi] + 1-phosphatidyl-1D-myo-inositol (1-16:1, 2-16:1) [Golgi membrane] -> inositol-P-ceramide B (C26) [Golgi] + diglyceride (1-16:1, 2-16:1) [Golgi membrane]
   Genes: PAS_chr3_0113 and PAS_chr2-2_0330

426. IPC synthase (PI (1-16:1, 2-16:1) ceramide-3 (C24)) (r_3477), EC 2.-.-.-
   ceramide-3 (C24) [Golgi] + 1-phosphatidyl-1D-myo-inositol (1-16:1, 2-16:1) [Golgi membrane] -> inositol-P-ceramide C (C24) [Golgi] + diglyceride (1-16:1, 2-16:1) [Golgi membrane]
   Genes: PAS_chr3_0113 and PAS_chr2-2_0330

427. IPC synthase (PI (1-16:1, 2-16:1) ceramide-3 (C26)) (r_3485), EC 2.-.-.-
   ceramide-3 (C26) [Golgi] + 1-phosphatidyl-1D-myo-inositol (1-16:1, 2-16:1) [Golgi membrane] -> inositol-P-ceramide C (C26) [Golgi] + diglyceride (1-16:1, 2-16:1) [Golgi membrane]
   Genes: PAS_chr3_0113 and PAS_chr2-2_0330

428. IPC synthase (PI (1-16:1, 2-16:1) ceramide-4 (C24)) (r_3493), EC 2.-.-.-
   ceramide-4 (C24) [Golgi] + 1-phosphatidyl-1D-myo-inositol (1-16:1, 2-16:1) [Golgi membrane] -> inositol-P-ceramide D (C24) [Golgi] + diglyceride (1-16:1, 2-16:1) [Golgi membrane]
   Genes: PAS_chr3_0113 and PAS_chr2-2_0330

429. IPC synthase (PI (1-16:1, 2-16:1) ceramide-4 (C26)) (r_3501), EC 2.-.-.-
   ceramide-4 (C26) [Golgi] + 1-phosphatidyl-1D-myo-inositol (1-16:1, 2-16:1) [Golgi membrane] -> inositol-P-ceramide D (C26) [Golgi] + diglyceride (1-16:1, 2-16:1) [Golgi membrane]
   Genes: PAS_chr3_0113 and PAS_chr2-2_0330

430. 1-phosphatidyl-1D-myo-inositol (1-16:1, 2-16:1) transport, ER membrane-vacuolar membrane (r_3838)
   1-phosphatidyl-1D-myo-inositol (1-16:1, 2-16:1) [endoplasmic reticulum membrane] <-> 1-phosphatidyl-1D-myo-inositol (1-16:1, 2-16:1) [vacuolar membrane]

431. 1-phosphatidyl-1D-myo-inositol (1-16:1, 2-16:1) transport, ER membrane-cell envelope (r_3870)
   1-phosphatidyl-1D-myo-inositol (1-16:1, 2-16:1) [endoplasmic reticulum membrane] <-> 1-phosphatidyl-1D-myo-inositol (1-16:1, 2-16:1) [cell envelope]

432. 1-phosphatidyl-1D-myo-inositol (1-16:1, 2-16:1) transport, ER membrane-nucleus (r_3930)
   1-phosphatidyl-1D-myo-inositol (1-16:1, 2-16:1) [endoplasmic reticulum membrane] <-> 1-phosphatidyl-1D-myo-inositol (1-16:1, 2-16:1) [nucleus]

433. PI synthase (1-18:0, 2-16:1), ER membrane (r_2456), EC 2.7.8.11
   CDP-diacylglycerol (1-18:0, 2-16:1) + myo-inositol -> H+ + CMP + 1-phosphatidyl-1D-myo-inositol (1-18:0, 2-16:1)  (endoplasmic reticulum membrane)
   Genes: PAS_chr2-1_0695
   Note: NOTES: added after Gapfilling;

434. lysoPI acyltransferase (1-18:0, 2-16:1), ER membrane (r_2462), EC 2.3.-.-
   stearoyl-CoA + sn-2-acyl-1-lysophosphatidylinositol (16:1) <-> CoA + 1-phosphatidyl-1D-myo-inositol (1-18:0, 2-16:1)  (endoplasmic reticulum membrane)
   Genes: PAS_chr1-4_0079

435. 1-phosphatidyl-1D-myo-inositol (1-18:0, 2-16:1) transport, cytoplasm-ER membrane (r_3564)
   1-phosphatidyl-1D-myo-inositol (1-18:0, 2-16:1) [cytoplasm] <-> 1-phosphatidyl-1D-myo-inositol (1-18:0, 2-16:1) [endoplasmic reticulum membrane]

436. 1-phosphatidyl-1D-myo-inositol (1-18:0, 2-16:1) transport, ER membrane-Golgi membrane (r_3807)
   1-phosphatidyl-1D-myo-inositol (1-18:0, 2-16:1) [endoplasmic reticulum membrane] <-> 1-phosphatidyl-1D-myo-inositol (1-18:0, 2-16:1) [Golgi membrane]

437. inositolphosphotransferase (PI (1-18:0, 2-16:1) MIPC-A (C24)) (r_3350), EC 2.-.-.-
   mannosylinositol phosphorylceramide A (C24) [Golgi] + 1-phosphatidyl-1D-myo-inositol (1-18:0, 2-16:1) [Golgi membrane] -> inositol phosphomannosylinositol phosphoceramide A (C24) [Golgi] + diglyceride (1-18:0, 2-16:1) [Golgi membrane]
   Genes: PAS_chr3_0735

438. diglyceride (1-18:0, 2-16:1) transport, ER membrane-Golgi membrane (r_3791)
   diglyceride (1-18:0, 2-16:1) [endoplasmic reticulum membrane] <-> diglyceride (1-18:0, 2-16:1) [Golgi membrane]

439. inositolphosphotransferase (PI (1-18:0, 2-16:1) MIPC-A (C26)) (r_3358), EC 2.-.-.-
   mannosylinositol phosphorylceramide A (C26) [Golgi] + 1-phosphatidyl-1D-myo-inositol (1-18:0, 2-16:1) [Golgi membrane] -> inositol phosphomannosylinositol phosphoceramide A (C26) [Golgi] + diglyceride (1-18:0, 2-16:1) [Golgi membrane]
   Genes: PAS_chr3_0735

440. inositolphosphotransferase (PI (1-18:0, 2-16:1) MIPC-B' (C24)) (r_3366), EC 2.-.-.-
   mannosylinositol phosphorylceramide B' (C24) [Golgi] + 1-phosphatidyl-1D-myo-inositol (1-18:0, 2-16:1) [Golgi membrane] -> inositol phosphomannosylinositol phosphoceramide B' (C24) [Golgi] + diglyceride (1-18:0, 2-16:1) [Golgi membrane]
   Genes: PAS_chr3_0735

441. inositolphosphotransferase (PI (1-18:0, 2-16:1) MIPC-B' (C26)) (r_3374), EC 2.-.-.-
   mannosylinositol phosphorylceramide B' (C26) [Golgi] + 1-phosphatidyl-1D-myo-inositol (1-18:0, 2-16:1) [Golgi membrane] -> inositol phosphomannosylinositol phosphoceramide B' (C26) [Golgi] + diglyceride (1-18:0, 2-16:1) [Golgi membrane]
   Genes: PAS_chr3_0735

442. inositolphosphotransferase (PI (1-18:0, 2-16:1) MIPC-B (C24)) (r_3382), EC 2.-.-.-
   mannosylinositol phosphorylceramide B (C24) [Golgi] + 1-phosphatidyl-1D-myo-inositol (1-18:0, 2-16:1) [Golgi membrane] -> inositol phosphomannosylinositol phosphoceramide B (C24) [Golgi] + diglyceride (1-18:0, 2-16:1) [Golgi membrane]
   Genes: PAS_chr3_0735

443. inositolphosphotransferase (PI (1-18:0, 2-16:1) MIPC-B (C26)) (r_3390), EC 2.-.-.-
   mannosylinositol phosphorylceramide B (C26) [Golgi] + 1-phosphatidyl-1D-myo-inositol (1-18:0, 2-16:1) [Golgi membrane] -> inositol phosphomannosylinositol phosphoceramide B (C26) [Golgi] + diglyceride (1-18:0, 2-16:1) [Golgi membrane]
   Genes: PAS_chr3_0735

444. inositolphosphotransferase (PI (1-18:0, 2-16:1) MIPC-C (C24)) (r_3398), EC 2.-.-.-
   mannosylinositol phosphorylceramide C (C24) [Golgi] + 1-phosphatidyl-1D-myo-inositol (1-18:0, 2-16:1) [Golgi membrane] -> inositol phosphomannosylinositol phosphoceramide C (C24) [Golgi] + diglyceride (1-18:0, 2-16:1) [Golgi membrane]
   Genes: PAS_chr3_0735

445. inositolphosphotransferase (PI (1-18:0, 2-16:1) MIPC-C (C26)) (r_3406), EC 2.-.-.-
   mannosylinositol phosphorylceramide C (C26) [Golgi] + 1-phosphatidyl-1D-myo-inositol (1-18:0, 2-16:1) [Golgi membrane] -> inositol phosphomannosylinositol phosphoceramide C (C26) [Golgi] + diglyceride (1-18:0, 2-16:1) [Golgi membrane]
   Genes: PAS_chr3_0735

446. inositolphosphotransferase (PI (1-18:0, 2-16:1) MIPC-D (C24)) (r_3414), EC 2.-.-.-
   mannosylinositol phosphorylceramide D (C24) [Golgi] + 1-phosphatidyl-1D-myo-inositol (1-18:0, 2-16:1) [Golgi membrane] -> inositol phosphomannosylinositol phosphoceramide D (C24) [Golgi] + diglyceride (1-18:0, 2-16:1) [Golgi membrane]
   Genes: PAS_chr3_0735

447. inositolphosphotransferase (PI (1-18:0, 2-16:1) MIPC-D (C26)) (r_3422), EC 2.-.-.-
   mannosylinositol phosphorylceramide D (C26) [Golgi] + 1-phosphatidyl-1D-myo-inositol (1-18:0, 2-16:1) [Golgi membrane] -> inositol phosphomannosylinositol phosphoceramide D (C26) [Golgi] + diglyceride (1-18:0, 2-16:1) [Golgi membrane]
   Genes: PAS_chr3_0735

448. IPC synthase (PI (1-18:0, 2-16:1) ceramide-1 (C24)) (r_3430), EC 2.-.-.-
   ceramide-1 (C24) [Golgi] + 1-phosphatidyl-1D-myo-inositol (1-18:0, 2-16:1) [Golgi membrane] -> inositol-P-ceramide A (C24) [Golgi] + diglyceride (1-18:0, 2-16:1) [Golgi membrane]
   Genes: PAS_chr3_0113 and PAS_chr2-2_0330

449. IPC synthase (PI (1-18:0, 2-16:1) ceramide-1 (C26)) (r_3438), EC 2.-.-.-
   ceramide-1 (C26) [Golgi] + 1-phosphatidyl-1D-myo-inositol (1-18:0, 2-16:1) [Golgi membrane] -> inositol-P-ceramide A (C26) [Golgi] + diglyceride (1-18:0, 2-16:1) [Golgi membrane]
   Genes: PAS_chr3_0113 and PAS_chr2-2_0330

450. IPC synthase (PI (1-18:0, 2-16:1) ceramide-2' (C24)) (r_3446), EC 2.-.-.-
   ceramide-2' (C24) [Golgi] + 1-phosphatidyl-1D-myo-inositol (1-18:0, 2-16:1) [Golgi membrane] -> inositol-P-ceramide B' (C24) [Golgi] + diglyceride (1-18:0, 2-16:1) [Golgi membrane]
   Genes: PAS_chr3_0113 and PAS_chr2-2_0330

451. IPC synthase (PI (1-18:0, 2-16:1) ceramide-2' (C26)) (r_3454), EC 2.-.-.-
   ceramide-2' (C26) [Golgi] + 1-phosphatidyl-1D-myo-inositol (1-18:0, 2-16:1) [Golgi membrane] -> inositol-P-ceramide B' (C26) [Golgi] + diglyceride (1-18:0, 2-16:1) [Golgi membrane]
   Genes: PAS_chr3_0113 and PAS_chr2-2_0330

452. IPC synthase (PI (1-18:0, 2-16:1) ceramide-2 (C24)) (r_3462), EC 2.-.-.-
   ceramide-2 (C24) [Golgi] + 1-phosphatidyl-1D-myo-inositol (1-18:0, 2-16:1) [Golgi membrane] -> inositol-P-ceramide B (C24) [Golgi] + diglyceride (1-18:0, 2-16:1) [Golgi membrane]
   Genes: PAS_chr3_0113 and PAS_chr2-2_0330

453. IPC synthase (PI (1-18:0, 2-16:1) ceramide-2 (C26)) (r_3470), EC 2.-.-.-
   ceramide-2 (C26) [Golgi] + 1-phosphatidyl-1D-myo-inositol (1-18:0, 2-16:1) [Golgi membrane] -> inositol-P-ceramide B (C26) [Golgi] + diglyceride (1-18:0, 2-16:1) [Golgi membrane]
   Genes: PAS_chr3_0113 and PAS_chr2-2_0330

454. IPC synthase (PI (1-18:0, 2-16:1) ceramide-3 (C24)) (r_3478), EC 2.-.-.-
   ceramide-3 (C24) [Golgi] + 1-phosphatidyl-1D-myo-inositol (1-18:0, 2-16:1) [Golgi membrane] -> inositol-P-ceramide C (C24) [Golgi] + diglyceride (1-18:0, 2-16:1) [Golgi membrane]
   Genes: PAS_chr3_0113 and PAS_chr2-2_0330

455. IPC synthase (PI (1-18:0, 2-16:1) ceramide-3 (C26)) (r_3486), EC 2.-.-.-
   ceramide-3 (C26) [Golgi] + 1-phosphatidyl-1D-myo-inositol (1-18:0, 2-16:1) [Golgi membrane] -> inositol-P-ceramide C (C26) [Golgi] + diglyceride (1-18:0, 2-16:1) [Golgi membrane]
   Genes: PAS_chr3_0113 and PAS_chr2-2_0330

456. IPC synthase (PI (1-18:0, 2-16:1) ceramide-4 (C24)) (r_3494), EC 2.-.-.-
   ceramide-4 (C24) [Golgi] + 1-phosphatidyl-1D-myo-inositol (1-18:0, 2-16:1) [Golgi membrane] -> inositol-P-ceramide D (C24) [Golgi] + diglyceride (1-18:0, 2-16:1) [Golgi membrane]
   Genes: PAS_chr3_0113 and PAS_chr2-2_0330

457. IPC synthase (PI (1-18:0, 2-16:1) ceramide-4 (C26)) (r_3502), EC 2.-.-.-
   ceramide-4 (C26) [Golgi] + 1-phosphatidyl-1D-myo-inositol (1-18:0, 2-16:1) [Golgi membrane] -> inositol-P-ceramide D (C26) [Golgi] + diglyceride (1-18:0, 2-16:1) [Golgi membrane]
   Genes: PAS_chr3_0113 and PAS_chr2-2_0330

458. 1-phosphatidyl-1D-myo-inositol (1-18:0, 2-16:1) transport, ER membrane-vacuolar membrane (r_3839)
   1-phosphatidyl-1D-myo-inositol (1-18:0, 2-16:1) [endoplasmic reticulum membrane] <-> 1-phosphatidyl-1D-myo-inositol (1-18:0, 2-16:1) [vacuolar membrane]

459. 1-phosphatidyl-1D-myo-inositol (1-18:0, 2-16:1) transport, ER membrane-cell envelope (r_3871)
   1-phosphatidyl-1D-myo-inositol (1-18:0, 2-16:1) [endoplasmic reticulum membrane] <-> 1-phosphatidyl-1D-myo-inositol (1-18:0, 2-16:1) [cell envelope]

460. 1-phosphatidyl-1D-myo-inositol (1-18:0, 2-16:1) transport, ER membrane-nucleus (r_3931)
   1-phosphatidyl-1D-myo-inositol (1-18:0, 2-16:1) [endoplasmic reticulum membrane] <-> 1-phosphatidyl-1D-myo-inositol (1-18:0, 2-16:1) [nucleus]

461. PI synthase (1-18:1, 2-16:1), ER membrane (r_2457), EC 2.7.8.11
   CDP-diacylglycerol (1-18:1, 2-16:1) + myo-inositol -> H+ + CMP + 1-phosphatidyl-1D-myo-inositol (1-18:1, 2-16:1)  (endoplasmic reticulum membrane)
   Genes: PAS_chr2-1_0695
   Note: NOTES: added after Gapfilling;

462. 1-phosphatidyl-1D-myo-inositol (1-18:1, 2-16:1) transport, cytoplasm-ER membrane (r_3565)
   1-phosphatidyl-1D-myo-inositol (1-18:1, 2-16:1) [cytoplasm] <-> 1-phosphatidyl-1D-myo-inositol (1-18:1, 2-16:1) [endoplasmic reticulum membrane]

463. 1-phosphatidyl-1D-myo-inositol (1-18:1, 2-16:1) transport, ER membrane-Golgi membrane (r_3808)
   1-phosphatidyl-1D-myo-inositol (1-18:1, 2-16:1) [endoplasmic reticulum membrane] <-> 1-phosphatidyl-1D-myo-inositol (1-18:1, 2-16:1) [Golgi membrane]

464. inositolphosphotransferase (PI (1-18:1, 2-16:1) MIPC-A (C24)) (r_3351), EC 2.-.-.-
   mannosylinositol phosphorylceramide A (C24) [Golgi] + 1-phosphatidyl-1D-myo-inositol (1-18:1, 2-16:1) [Golgi membrane] -> inositol phosphomannosylinositol phosphoceramide A (C24) [Golgi] + diglyceride (1-18:1, 2-16:1) [Golgi membrane]
   Genes: PAS_chr3_0735

465. diglyceride (1-18:1, 2-16:1) transport, ER membrane-Golgi membrane (r_3792)
   diglyceride (1-18:1, 2-16:1) [endoplasmic reticulum membrane] <-> diglyceride (1-18:1, 2-16:1) [Golgi membrane]

466. inositolphosphotransferase (PI (1-18:1, 2-16:1) MIPC-A (C26)) (r_3359), EC 2.-.-.-
   mannosylinositol phosphorylceramide A (C26) [Golgi] + 1-phosphatidyl-1D-myo-inositol (1-18:1, 2-16:1) [Golgi membrane] -> inositol phosphomannosylinositol phosphoceramide A (C26) [Golgi] + diglyceride (1-18:1, 2-16:1) [Golgi membrane]
   Genes: PAS_chr3_0735

467. inositolphosphotransferase (PI (1-18:1, 2-16:1) MIPC-B' (C24)) (r_3367), EC 2.-.-.-
   mannosylinositol phosphorylceramide B' (C24) [Golgi] + 1-phosphatidyl-1D-myo-inositol (1-18:1, 2-16:1) [Golgi membrane] -> inositol phosphomannosylinositol phosphoceramide B' (C24) [Golgi] + diglyceride (1-18:1, 2-16:1) [Golgi membrane]
   Genes: PAS_chr3_0735

468. inositolphosphotransferase (PI (1-18:1, 2-16:1) MIPC-B' (C26)) (r_3375), EC 2.-.-.-
   mannosylinositol phosphorylceramide B' (C26) [Golgi] + 1-phosphatidyl-1D-myo-inositol (1-18:1, 2-16:1) [Golgi membrane] -> inositol phosphomannosylinositol phosphoceramide B' (C26) [Golgi] + diglyceride (1-18:1, 2-16:1) [Golgi membrane]
   Genes: PAS_chr3_0735

469. inositolphosphotransferase (PI (1-18:1, 2-16:1) MIPC-B (C24)) (r_3383), EC 2.-.-.-
   mannosylinositol phosphorylceramide B (C24) [Golgi] + 1-phosphatidyl-1D-myo-inositol (1-18:1, 2-16:1) [Golgi membrane] -> inositol phosphomannosylinositol phosphoceramide B (C24) [Golgi] + diglyceride (1-18:1, 2-16:1) [Golgi membrane]
   Genes: PAS_chr3_0735

470. inositolphosphotransferase (PI (1-18:1, 2-16:1) MIPC-B (C26)) (r_3391), EC 2.-.-.-
   mannosylinositol phosphorylceramide B (C26) [Golgi] + 1-phosphatidyl-1D-myo-inositol (1-18:1, 2-16:1) [Golgi membrane] -> inositol phosphomannosylinositol phosphoceramide B (C26) [Golgi] + diglyceride (1-18:1, 2-16:1) [Golgi membrane]
   Genes: PAS_chr3_0735

471. inositolphosphotransferase (PI (1-18:1, 2-16:1) MIPC-C (C24)) (r_3399), EC 2.-.-.-
   mannosylinositol phosphorylceramide C (C24) [Golgi] + 1-phosphatidyl-1D-myo-inositol (1-18:1, 2-16:1) [Golgi membrane] -> inositol phosphomannosylinositol phosphoceramide C (C24) [Golgi] + diglyceride (1-18:1, 2-16:1) [Golgi membrane]
   Genes: PAS_chr3_0735

472. inositolphosphotransferase (PI (1-18:1, 2-16:1) MIPC-C (C26)) (r_3407), EC 2.-.-.-
   mannosylinositol phosphorylceramide C (C26) [Golgi] + 1-phosphatidyl-1D-myo-inositol (1-18:1, 2-16:1) [Golgi membrane] -> inositol phosphomannosylinositol phosphoceramide C (C26) [Golgi] + diglyceride (1-18:1, 2-16:1) [Golgi membrane]
   Genes: PAS_chr3_0735

473. inositolphosphotransferase (PI (1-18:1, 2-16:1) MIPC-D (C24)) (r_3415), EC 2.-.-.-
   mannosylinositol phosphorylceramide D (C24) [Golgi] + 1-phosphatidyl-1D-myo-inositol (1-18:1, 2-16:1) [Golgi membrane] -> inositol phosphomannosylinositol phosphoceramide D (C24) [Golgi] + diglyceride (1-18:1, 2-16:1) [Golgi membrane]
   Genes: PAS_chr3_0735

474. inositolphosphotransferase (PI (1-18:1, 2-16:1) MIPC-D (C26)) (r_3423), EC 2.-.-.-
   mannosylinositol phosphorylceramide D (C26) [Golgi] + 1-phosphatidyl-1D-myo-inositol (1-18:1, 2-16:1) [Golgi membrane] -> inositol phosphomannosylinositol phosphoceramide D (C26) [Golgi] + diglyceride (1-18:1, 2-16:1) [Golgi membrane]
   Genes: PAS_chr3_0735

475. IPC synthase (PI (1-18:1, 2-16:1) ceramide-1 (C24)) (r_3431), EC 2.-.-.-
   ceramide-1 (C24) [Golgi] + 1-phosphatidyl-1D-myo-inositol (1-18:1, 2-16:1) [Golgi membrane] -> inositol-P-ceramide A (C24) [Golgi] + diglyceride (1-18:1, 2-16:1) [Golgi membrane]
   Genes: PAS_chr3_0113 and PAS_chr2-2_0330

476. IPC synthase (PI (1-18:1, 2-16:1) ceramide-1 (C26)) (r_3439), EC 2.-.-.-
   ceramide-1 (C26) [Golgi] + 1-phosphatidyl-1D-myo-inositol (1-18:1, 2-16:1) [Golgi membrane] -> inositol-P-ceramide A (C26) [Golgi] + diglyceride (1-18:1, 2-16:1) [Golgi membrane]
   Genes: PAS_chr3_0113 and PAS_chr2-2_0330

477. IPC synthase (PI (1-18:1, 2-16:1) ceramide-2' (C24)) (r_3447), EC 2.-.-.-
   ceramide-2' (C24) [Golgi] + 1-phosphatidyl-1D-myo-inositol (1-18:1, 2-16:1) [Golgi membrane] -> inositol-P-ceramide B' (C24) [Golgi] + diglyceride (1-18:1, 2-16:1) [Golgi membrane]
   Genes: PAS_chr3_0113 and PAS_chr2-2_0330

478. IPC synthase (PI (1-18:1, 2-16:1) ceramide-2' (C26)) (r_3455), EC 2.-.-.-
   ceramide-2' (C26) [Golgi] + 1-phosphatidyl-1D-myo-inositol (1-18:1, 2-16:1) [Golgi membrane] -> inositol-P-ceramide B' (C26) [Golgi] + diglyceride (1-18:1, 2-16:1) [Golgi membrane]
   Genes: PAS_chr3_0113 and PAS_chr2-2_0330

479. IPC synthase (PI (1-18:1, 2-16:1) ceramide-2 (C24)) (r_3463), EC 2.-.-.-
   ceramide-2 (C24) [Golgi] + 1-phosphatidyl-1D-myo-inositol (1-18:1, 2-16:1) [Golgi membrane] -> inositol-P-ceramide B (C24) [Golgi] + diglyceride (1-18:1, 2-16:1) [Golgi membrane]
   Genes: PAS_chr3_0113 and PAS_chr2-2_0330

480. IPC synthase (PI (1-18:1, 2-16:1) ceramide-2 (C26)) (r_3471), EC 2.-.-.-
   ceramide-2 (C26) [Golgi] + 1-phosphatidyl-1D-myo-inositol (1-18:1, 2-16:1) [Golgi membrane] -> inositol-P-ceramide B (C26) [Golgi] + diglyceride (1-18:1, 2-16:1) [Golgi membrane]
   Genes: PAS_chr3_0113 and PAS_chr2-2_0330

481. IPC synthase (PI (1-18:1, 2-16:1) ceramide-3 (C24)) (r_3479), EC 2.-.-.-
   ceramide-3 (C24) [Golgi] + 1-phosphatidyl-1D-myo-inositol (1-18:1, 2-16:1) [Golgi membrane] -> inositol-P-ceramide C (C24) [Golgi] + diglyceride (1-18:1, 2-16:1) [Golgi membrane]
   Genes: PAS_chr3_0113 and PAS_chr2-2_0330

482. IPC synthase (PI (1-18:1, 2-16:1) ceramide-3 (C26)) (r_3487), EC 2.-.-.-
   ceramide-3 (C26) [Golgi] + 1-phosphatidyl-1D-myo-inositol (1-18:1, 2-16:1) [Golgi membrane] -> inositol-P-ceramide C (C26) [Golgi] + diglyceride (1-18:1, 2-16:1) [Golgi membrane]
   Genes: PAS_chr3_0113 and PAS_chr2-2_0330

483. IPC synthase (PI (1-18:1, 2-16:1) ceramide-4 (C24)) (r_3495), EC 2.-.-.-
   ceramide-4 (C24) [Golgi] + 1-phosphatidyl-1D-myo-inositol (1-18:1, 2-16:1) [Golgi membrane] -> inositol-P-ceramide D (C24) [Golgi] + diglyceride (1-18:1, 2-16:1) [Golgi membrane]
   Genes: PAS_chr3_0113 and PAS_chr2-2_0330

484. IPC synthase (PI (1-18:1, 2-16:1) ceramide-4 (C26)) (r_3503), EC 2.-.-.-
   ceramide-4 (C26) [Golgi] + 1-phosphatidyl-1D-myo-inositol (1-18:1, 2-16:1) [Golgi membrane] -> inositol-P-ceramide D (C26) [Golgi] + diglyceride (1-18:1, 2-16:1) [Golgi membrane]
   Genes: PAS_chr3_0113 and PAS_chr2-2_0330

485. 1-phosphatidyl-1D-myo-inositol (1-18:1, 2-16:1) transport, ER membrane-vacuolar membrane (r_3840)
   1-phosphatidyl-1D-myo-inositol (1-18:1, 2-16:1) [endoplasmic reticulum membrane] <-> 1-phosphatidyl-1D-myo-inositol (1-18:1, 2-16:1) [vacuolar membrane]

486. 1-phosphatidyl-1D-myo-inositol (1-18:1, 2-16:1) transport, ER membrane-cell envelope (r_3872)
   1-phosphatidyl-1D-myo-inositol (1-18:1, 2-16:1) [endoplasmic reticulum membrane] <-> 1-phosphatidyl-1D-myo-inositol (1-18:1, 2-16:1) [cell envelope]

487. 1-phosphatidyl-1D-myo-inositol (1-18:1, 2-16:1) transport, ER membrane-nucleus (r_3932)
   1-phosphatidyl-1D-myo-inositol (1-18:1, 2-16:1) [endoplasmic reticulum membrane] <-> 1-phosphatidyl-1D-myo-inositol (1-18:1, 2-16:1) [nucleus]

488. PI synthase (1-16:0, 2-18:1), ER membrane (r_2458), EC 2.7.8.11
   CDP-diacylglycerol (1-16:0, 2-18:1) + myo-inositol -> H+ + CMP + 1-phosphatidyl-1D-myo-inositol (1-16:0, 2-18:1)  (endoplasmic reticulum membrane)
   Genes: PAS_chr2-1_0695
   Note: NOTES: added after Gapfilling;

489. 1-phosphatidyl-1D-myo-inositol (1-16:0, 2-18:1) transport, cytoplasm-ER membrane (r_3566)
   1-phosphatidyl-1D-myo-inositol (1-16:0, 2-18:1) [cytoplasm] <-> 1-phosphatidyl-1D-myo-inositol (1-16:0, 2-18:1) [endoplasmic reticulum membrane]

490. 1-phosphatidyl-1D-myo-inositol (1-16:0, 2-18:1) transport, ER membrane-Golgi membrane (r_3809)
   1-phosphatidyl-1D-myo-inositol (1-16:0, 2-18:1) [endoplasmic reticulum membrane] <-> 1-phosphatidyl-1D-myo-inositol (1-16:0, 2-18:1) [Golgi membrane]

491. inositolphosphotransferase (PI (1-16:0, 2-18:1) MIPC-A (C24)) (r_3352), EC 2.-.-.-
   mannosylinositol phosphorylceramide A (C24) [Golgi] + 1-phosphatidyl-1D-myo-inositol (1-16:0, 2-18:1) [Golgi membrane] -> inositol phosphomannosylinositol phosphoceramide A (C24) [Golgi] + diglyceride (1-16:0, 2-18:1) [Golgi membrane]
   Genes: PAS_chr3_0735

492. diglyceride (1-16:0, 2-18:1) transport, ER membrane-Golgi membrane (r_3793)
   diglyceride (1-16:0, 2-18:1) [endoplasmic reticulum membrane] <-> diglyceride (1-16:0, 2-18:1) [Golgi membrane]

493. inositolphosphotransferase (PI (1-16:0, 2-18:1) MIPC-A (C26)) (r_3360), EC 2.-.-.-
   mannosylinositol phosphorylceramide A (C26) [Golgi] + 1-phosphatidyl-1D-myo-inositol (1-16:0, 2-18:1) [Golgi membrane] -> inositol phosphomannosylinositol phosphoceramide A (C26) [Golgi] + diglyceride (1-16:0, 2-18:1) [Golgi membrane]
   Genes: PAS_chr3_0735

494. inositolphosphotransferase (PI (1-16:0, 2-18:1) MIPC-B' (C24)) (r_3368), EC 2.-.-.-
   mannosylinositol phosphorylceramide B' (C24) [Golgi] + 1-phosphatidyl-1D-myo-inositol (1-16:0, 2-18:1) [Golgi membrane] -> inositol phosphomannosylinositol phosphoceramide B' (C24) [Golgi] + diglyceride (1-16:0, 2-18:1) [Golgi membrane]
   Genes: PAS_chr3_0735

495. inositolphosphotransferase (PI (1-16:0, 2-18:1) MIPC-B' (C26)) (r_3376), EC 2.-.-.-
   mannosylinositol phosphorylceramide B' (C26) [Golgi] + 1-phosphatidyl-1D-myo-inositol (1-16:0, 2-18:1) [Golgi membrane] -> inositol phosphomannosylinositol phosphoceramide B' (C26) [Golgi] + diglyceride (1-16:0, 2-18:1) [Golgi membrane]
   Genes: PAS_chr3_0735

496. inositolphosphotransferase (PI (1-16:0, 2-18:1) MIPC-B (C24)) (r_3384), EC 2.-.-.-
   mannosylinositol phosphorylceramide B (C24) [Golgi] + 1-phosphatidyl-1D-myo-inositol (1-16:0, 2-18:1) [Golgi membrane] -> inositol phosphomannosylinositol phosphoceramide B (C24) [Golgi] + diglyceride (1-16:0, 2-18:1) [Golgi membrane]
   Genes: PAS_chr3_0735

497. inositolphosphotransferase (PI (1-16:0, 2-18:1) MIPC-B (C26)) (r_3392), EC 2.-.-.-
   mannosylinositol phosphorylceramide B (C26) [Golgi] + 1-phosphatidyl-1D-myo-inositol (1-16:0, 2-18:1) [Golgi membrane] -> inositol phosphomannosylinositol phosphoceramide B (C26) [Golgi] + diglyceride (1-16:0, 2-18:1) [Golgi membrane]
   Genes: PAS_chr3_0735

498. inositolphosphotransferase (PI (1-16:0, 2-18:1) MIPC-C (C24)) (r_3400), EC 2.-.-.-
   mannosylinositol phosphorylceramide C (C24) [Golgi] + 1-phosphatidyl-1D-myo-inositol (1-16:0, 2-18:1) [Golgi membrane] -> inositol phosphomannosylinositol phosphoceramide C (C24) [Golgi] + diglyceride (1-16:0, 2-18:1) [Golgi membrane]
   Genes: PAS_chr3_0735

499. inositolphosphotransferase (PI (1-16:0, 2-18:1) MIPC-C (C26)) (r_3408), EC 2.-.-.-
   mannosylinositol phosphorylceramide C (C26) [Golgi] + 1-phosphatidyl-1D-myo-inositol (1-16:0, 2-18:1) [Golgi membrane] -> inositol phosphomannosylinositol phosphoceramide C (C26) [Golgi] + diglyceride (1-16:0, 2-18:1) [Golgi membrane]
   Genes: PAS_chr3_0735

500. inositolphosphotransferase (PI (1-16:0, 2-18:1) MIPC-D (C24)) (r_3416), EC 2.-.-.-
   mannosylinositol phosphorylceramide D (C24) [Golgi] + 1-phosphatidyl-1D-myo-inositol (1-16:0, 2-18:1) [Golgi membrane] -> inositol phosphomannosylinositol phosphoceramide D (C24) [Golgi] + diglyceride (1-16:0, 2-18:1) [Golgi membrane]
   Genes: PAS_chr3_0735

501. inositolphosphotransferase (PI (1-16:0, 2-18:1) MIPC-D (C26)) (r_3424), EC 2.-.-.-
   mannosylinositol phosphorylceramide D (C26) [Golgi] + 1-phosphatidyl-1D-myo-inositol (1-16:0, 2-18:1) [Golgi membrane] -> inositol phosphomannosylinositol phosphoceramide D (C26) [Golgi] + diglyceride (1-16:0, 2-18:1) [Golgi membrane]
   Genes: PAS_chr3_0735

502. IPC synthase (PI (1-16:0, 2-18:1) ceramide-1 (C24)) (r_3432), EC 2.-.-.-
   ceramide-1 (C24) [Golgi] + 1-phosphatidyl-1D-myo-inositol (1-16:0, 2-18:1) [Golgi membrane] -> inositol-P-ceramide A (C24) [Golgi] + diglyceride (1-16:0, 2-18:1) [Golgi membrane]
   Genes: PAS_chr3_0113 and PAS_chr2-2_0330

503. IPC synthase (PI (1-16:0, 2-18:1) ceramide-1 (C26)) (r_3440), EC 2.-.-.-
   ceramide-1 (C26) [Golgi] + 1-phosphatidyl-1D-myo-inositol (1-16:0, 2-18:1) [Golgi membrane] -> inositol-P-ceramide A (C26) [Golgi] + diglyceride (1-16:0, 2-18:1) [Golgi membrane]
   Genes: PAS_chr3_0113 and PAS_chr2-2_0330

504. IPC synthase (PI (1-16:0, 2-18:1) ceramide-2' (C24)) (r_3448), EC 2.-.-.-
   ceramide-2' (C24) [Golgi] + 1-phosphatidyl-1D-myo-inositol (1-16:0, 2-18:1) [Golgi membrane] -> inositol-P-ceramide B' (C24) [Golgi] + diglyceride (1-16:0, 2-18:1) [Golgi membrane]
   Genes: PAS_chr3_0113 and PAS_chr2-2_0330

505. IPC synthase (PI (1-16:0, 2-18:1) ceramide-2' (C26)) (r_3456), EC 2.-.-.-
   ceramide-2' (C26) [Golgi] + 1-phosphatidyl-1D-myo-inositol (1-16:0, 2-18:1) [Golgi membrane] -> inositol-P-ceramide B' (C26) [Golgi] + diglyceride (1-16:0, 2-18:1) [Golgi membrane]
   Genes: PAS_chr3_0113 and PAS_chr2-2_0330

506. IPC synthase (PI (1-16:0, 2-18:1) ceramide-2 (C24)) (r_3464), EC 2.-.-.-
   ceramide-2 (C24) [Golgi] + 1-phosphatidyl-1D-myo-inositol (1-16:0, 2-18:1) [Golgi membrane] -> inositol-P-ceramide B (C24) [Golgi] + diglyceride (1-16:0, 2-18:1) [Golgi membrane]
   Genes: PAS_chr3_0113 and PAS_chr2-2_0330